# Solute transport > carrier-mediated transport > ZIP family > metal cation transporter (ZIP13)

Organism: Glycine max
Source: MapMan bin assignment (PLAZA 5.0)

Genes assigned to this bin (2):
- LOC100796321 (putative zinc transporter At3g08650)
- LOC100800396 (putative zinc transporter At3g08650)

Identifier: 24.2.11.2
Parent bin: Solute transport > carrier-mediated transport > ZIP family
